PDE1A: predicted functional interactions
Reactome functional interaction network. Organism: Homo sapiens.

- PDE1A has a predicted functional interaction (classifier score) with PDE1C (0.93), YWHAZ (0.91).